1,4-dihydroxy-2-naphthoate biosynthesis in Caryophanon tenue

Class: Quinol/quinone metabolism. Proteins placed by automatic annotation (unreviewed entries).

Sub-pathway: 1,4-dihydroxy-2-naphthoate from chorismate
Step 2 of 7: 2-succinyl-5-enolpyruvyl-6-hydroxy-3-cyclohexene-1-carboxylic-acid synthase (EC 2.2.1.9). Genes: menD (A6M13_00025, A0A1C0YM93)
  isochorismate + 2-oxoglutarate + H(+) = 5-enolpyruvoyl-6-hydroxy-2-succinyl-cyclohex-3-ene-1-carboxylate + CO2 [RHEA:25593]
Step 3 of 7: 2-succinyl-6-hydroxy-2,4-cyclohexadiene-1-carboxylate synthase (EC 4.2.99.20). Genes: menH (A6M13_00030, A0A1C0YMC7)
  5-enolpyruvoyl-6-hydroxy-2-succinyl-cyclohex-3-ene-1-carboxylate = (1R,6R)-6-hydroxy-2-succinyl-cyclohexa-2,4-diene-1-carboxylate + pyruvate [RHEA:25597]
Step 5 of 7: o-succinylbenzoate--CoA ligase (EC 6.2.1.26). Genes: menE (A6M13_00040, A0A1C0YNK7)
  2-succinylbenzoate + ATP + CoA = 2-succinylbenzoyl-CoA + AMP + diphosphate [RHEA:17009]
Step 6 of 7: 1,4-dihydroxy-2-naphthoyl-CoA synthase (EC 4.1.3.36). Genes: menB (A6M13_00035, A0A1C0YM78)
  2-succinylbenzoyl-CoA + H(+) = 1,4-dihydroxy-2-naphthoyl-CoA + H2O [RHEA:26562]

Not placed at a step:
Other members. Genes: A6M13_15250 (A0A1C0YBH8)
